One subsystem of EMBL GEMs Paenibacillus dendritiformis C454, a genome-scale metabolic model of Paenibacillus dendritiformis C454: 4 reactions and 5 genes.
The model file names no subsystems; reactions are grouped by the subsystem or pathway that their identifiers have in BiGG, VMH, KEGG or MetaCyc, so a group may be only a fragment of its pathway.

1. Nicotinamide ribonucleotide phosphohydrolase, EC 3.1.3.5
   H2O + NMN → Phosphate + N Ribosylnicotinamide C11H15N2O5  (cytosol)
   Genes: WP_006675581.1 or WP_006676574.1 or WP_006679257.1

2. Purine nucleoside phosphorylase, EC 2.4.2.1
   Phosphate + N Ribosylnicotinamide C11H15N2O5 ⇌ H+ + Nicotinamide + Alpha-D-Ribose 1-phosphate  (cytosol)
   Genes: WP_006676801.1 or WP_006679499.1

3. Nicotinate D-ribonucleotide synthase (ATP), EC 2.7.1.173
   ATP + Nicotinate D-ribonucleoside → ADP + H+ + Nicotinate D-ribonucleotide  (cytosol)
   Genes: WP_006675581.1 or WP_006679257.1

4. 5'-nucleotidase, EC 3.1.3.5
   H2O + Nicotinate D-ribonucleotide → Phosphate + Nicotinate D-ribonucleoside  (cytosol)
   Genes: WP_006676574.1

Subsystem: NAD Metabolism